Glycerolipid metabolism - Thalassotalea nanhaiensis
KEGG pathway tnn00561
Organism: Thalassotalea nanhaiensis (Prokaryotes > Bacteria > other Gammaproteobacteria > Thalassotalea)
Genes are placed on KEGG's reference pathway by orthology. The organism may not use every step.
Only part of this genome's gene assignments is listed here.
Class: Metabolism > Lipid metabolism

Reactions
  sn-Glycerol 3-phosphate => 1-Acyl-sn-glycerol 3-phosphate. sn-Glycerol 3-phosphate + Acyl-CoA <=> 1-Acyl-sn-glycerol 3-phosphate + CoA (R00851, EC 2.3.1.15). Catalysed by glycerol-3-phosphate O-acyltransferase: plsB (RI845_01830).
  Acyl phosphate + sn-Glycerol 3-phosphate => 1-Acyl-sn-glycerol 3-phosphate. Acyl phosphate + sn-Glycerol 3-phosphate <=> 1-Acyl-sn-glycerol 3-phosphate + Orthophosphate (R12241, EC 2.3.1.275). Catalysed by acyl phosphate:glycerol-3-phosphate acyltransferase: plsY (RI845_15550).
  D-Glyceraldehyde <=> D-Glycerate. D-Glyceraldehyde + NAD+ + H2O <=> D-Glycerate + NADH + H+ (R01752, EC 1.2.1.3). Catalysed by aldehyde dehydrogenase (NAD+): RI845_13055.
  D-Glycerate => 2-Phospho-D-glycerate. D-Glycerate + ATP <=> 2-Phospho-D-glycerate + ADP (R08572, EC 2.7.1.165). Catalysed by glycerate 2-kinase: RI845_18135.
  Acyl-[acyl-carrier protein] => Acyl phosphate. Acyl-[acyl-carrier protein] + Orthophosphate <=> Acyl phosphate + Acyl-carrier protein (R12240, EC 2.3.1.274). Catalysed by phosphate acyltransferase: plsX (RI845_07755).
